Organism: Saccharopolyspora erythraea NRRL 2338. Proteins placed by automatic annotation (unreviewed entries).

Sub-pathway: 2,5-dioxopentanoate from D-glucarate
Step 1 of 2: glucarate dehydratase (EC 4.2.1.40). Genes: SACE_0342 (A4F6L7)
  D-glucarate = 5-dehydro-4-deoxy-D-glucarate + H2O [RHEA:14573]

Pathway: D-glucarate degradation (carbohydrate acid metabolism) in Saccharopolyspora erythraea NRRL 2338.
